Transport in Aeromonas bestiarum (part 2 of 2)
Subsystem of Aeromonas_bestiarum_S27_bc27__testmultiplegenomes_RAST_fbamodel_SEED_model (TheMEMOLab/SalmonMicrobialGenomeAtlas_SMGA), a genome-scale metabolic model of Aeromonas bestiarum. It holds 163 reactions and 261 genes.
The model file names no subsystems; reactions are grouped by the subsystem or pathway that their identifiers have in BiGG, VMH, KEGG or MetaCyc, so a group may be only a fragment of its pathway.

reaction | equation | compartment | EC | gene rule | PMID
ATP phosphohydrolase disaccharide importing | H2O [cytosol_0] + ATP [cytosol_0] + Amylotriose [extracellular_0] => ADP [cytosol_0] + Phosphate [cytosol_0] + H+ [cytosol_0] + Amylotriose [cytosol_0] | several | 3.6.3.18 | Aeromonas_bestiarum_S27_bc27__testmultiplegenomes.RAST.CDS.1900 or Aeromonas_bestiarum_S27_bc27__testmultiplegenomes.RAST.CDS.36 | -
Heme transport via ABC system | H2O [cytosol_0] + ATP [cytosol_0] + Heme [extracellular_0] => ADP [cytosol_0] + Phosphate [cytosol_0] + Heme [cytosol_0] + H+ [cytosol_0] | several | - | Aeromonas_bestiarum_S27_bc27__testmultiplegenomes.RAST.CDS.1667 or Aeromonas_bestiarum_S27_bc27__testmultiplegenomes.RAST.CDS.1666 or Aeromonas_bestiarum_S27_bc27__testmultiplegenomes.RAST.CDS.1668 or Aeromonas_bestiarum_S27_bc27__testmultiplegenomes.RAST.CDS.1665 | -
D alanine transport via proton symport | H+ [extracellular_0] + D-Alanine [extracellular_0] <=> H+ [cytosol_0] + D-Alanine [cytosol_0] | several | 2.A.3.1.- | Aeromonas_bestiarum_S27_bc27__testmultiplegenomes.RAST.CDS.4342 | -
K plus importing ATPase | H2O [cytosol_0] + ATP [cytosol_0] + K+ [extracellular_0] => ADP [cytosol_0] + Phosphate [cytosol_0] + H+ [cytosol_0] + K+ [cytosol_0] | several | 3.6.3.10, 3.6.3.12, 7.2.2.d | Aeromonas_bestiarum_S27_bc27__testmultiplegenomes.RAST.CDS.3074 or Aeromonas_bestiarum_S27_bc27__testmultiplegenomes.RAST.CDS.3075 or Aeromonas_bestiarum_S27_bc27__testmultiplegenomes.RAST.CDS.3073 | -
iron (II) transport via diffusion (extracellular to periplasm) | Fe2+ [cytosol_0] <=> Fe2+ [extracellular_0] | several | - | Aeromonas_bestiarum_S27_bc27__testmultiplegenomes.RAST.CDS.1324 | -
Maltose-ABC transport | H2O [cytosol_0] + ATP [cytosol_0] + Maltose [extracellular_0] => ADP [cytosol_0] + Phosphate [cytosol_0] + H+ [cytosol_0] + Maltose [cytosol_0] | several | 3.6.3.18, 3.6.3.19, 3.A.1.1.- | Aeromonas_bestiarum_S27_bc27__testmultiplegenomes.RAST.CDS.33 or Aeromonas_bestiarum_S27_bc27__testmultiplegenomes.RAST.CDS.3438 or Aeromonas_bestiarum_S27_bc27__testmultiplegenomes.RAST.CDS.1900 or Aeromonas_bestiarum_S27_bc27__testmultiplegenomes.RAST.CDS.34 or Aeromonas_bestiarum_S27_bc27__testmultiplegenomes.RAST.CDS.3439 or Aeromonas_bestiarum_S27_bc27__testmultiplegenomes.RAST.CDS.36 or Aeromonas_bestiarum_S27_bc27__testmultiplegenomes.RAST.CDS.35 | -
Glycine betaine transport via ABC system | H2O [cytosol_0] + ATP [cytosol_0] + BET [extracellular_0] => ADP [cytosol_0] + Phosphate [cytosol_0] + H+ [cytosol_0] + BET [cytosol_0] | several | 3.A.1.12.- | Aeromonas_bestiarum_S27_bc27__testmultiplegenomes.RAST.CDS.2154 or Aeromonas_bestiarum_S27_bc27__testmultiplegenomes.RAST.CDS.2156 or Aeromonas_bestiarum_S27_bc27__testmultiplegenomes.RAST.CDS.2155 | -
Glycine betaine transport via proton symport reversible | H+ [extracellular_0] + BET [extracellular_0] <=> H+ [cytosol_0] + BET [cytosol_0] | several | 2.A.1.6.- | Aeromonas_bestiarum_S27_bc27__testmultiplegenomes.RAST.CDS.2759 | -
Alanine Sodium symporter | L-Alanine [extracellular_0] + Na+ [extracellular_0] => L-Alanine [cytosol_0] + Na+ [cytosol_0] | several | - | Aeromonas_bestiarum_S27_bc27__testmultiplegenomes.RAST.CDS.4342 | -
D galactarte transport via proton symport reversible | H+ [extracellular_0] + D-Mucic acid [extracellular_0] <=> H+ [cytosol_0] + D-Mucic acid [cytosol_0] | several | 2.A.3.1.- | Aeromonas_bestiarum_S27_bc27__testmultiplegenomes.RAST.CDS.2838 or Aeromonas_bestiarum_S27_bc27__testmultiplegenomes.RAST.CDS.926 | -
L-tryptophan transport in via proton symport | L-Tryptophan [extracellular_0] + H+ [extracellular_0] <=> L-Tryptophan [cytosol_0] + H+ [cytosol_0] | several | 2.A.3.1.- | (Aeromonas_bestiarum_S27_bc27__testmultiplegenomes.RAST.CDS.3183 or Aeromonas_bestiarum_S27_bc27__testmultiplegenomes.RAST.CDS.3180) or Aeromonas_bestiarum_S27_bc27__testmultiplegenomes.RAST.CDS.1270 | -
sulfate transporting ATPase | H2O [cytosol_0] + ATP [cytosol_0] + Sulfate [extracellular_0] => ADP [cytosol_0] + Phosphate [cytosol_0] + Sulfate [cytosol_0] + H+ [cytosol_0] | several | 3.6.3.25 | (Aeromonas_bestiarum_S27_bc27__testmultiplegenomes.RAST.CDS.3717 and Aeromonas_bestiarum_S27_bc27__testmultiplegenomes.RAST.CDS.3715 and Aeromonas_bestiarum_S27_bc27__testmultiplegenomes.RAST.CDS.3718 and Aeromonas_bestiarum_S27_bc27__testmultiplegenomes.RAST.CDS.3719) or Aeromonas_bestiarum_S27_bc27__testmultiplegenomes.RAST.CDS.1843 | -
ATP phosphohydrolase ferric ion transporting | H2O [cytosol_0] + ATP [cytosol_0] + fe3 [extracellular_0] => ADP [cytosol_0] + Phosphate [cytosol_0] + H+ [cytosol_0] + fe3 [cytosol_0] | several | 3.6.3.30, 7.2.2.e | unknown gene | -
Tetradecanoate transport via proton symport | H+ [extracellular_0] + Myristic acid [extracellular_0] <=> H+ [cytosol_0] + Myristic acid [cytosol_0] | several | - | Aeromonas_bestiarum_S27_bc27__testmultiplegenomes.RAST.CDS.669 or Aeromonas_bestiarum_S27_bc27__testmultiplegenomes.RAST.CDS.667 or Aeromonas_bestiarum_S27_bc27__testmultiplegenomes.RAST.CDS.668 | -
D glucarate transport via proton symport reversible | H+ [extracellular_0] + D-Glucarate [extracellular_0] <=> H+ [cytosol_0] + D-Glucarate [cytosol_0] | several | 2.A.3.1.- | Aeromonas_bestiarum_S27_bc27__testmultiplegenomes.RAST.CDS.926 or Aeromonas_bestiarum_S27_bc27__testmultiplegenomes.RAST.CDS.2838 | -
manganese transport in via proton symport | Mn2+ [extracellular_0] + H+ [extracellular_0] => Mn2+ [cytosol_0] + H+ [cytosol_0] | several | 2.A.55.-.- | Aeromonas_bestiarum_S27_bc27__testmultiplegenomes.RAST.CDS.3829 | -
cobalt (Co+2) transport via diffusion (extracellular to periplasm) | Co2+ [cytosol_0] <=> Co2+ [extracellular_0] | several | - | Aeromonas_bestiarum_S27_bc27__testmultiplegenomes.RAST.CDS.1042 or Aeromonas_bestiarum_S27_bc27__testmultiplegenomes.RAST.CDS.2619 | -
L-methionine S-oxide transport via ABC system | H2O [cytosol_0] + ATP [cytosol_0] + L-Methionine S-oxide [extracellular_0] => ADP [cytosol_0] + Phosphate [cytosol_0] + H+ [cytosol_0] + L-Methionine S-oxide [cytosol_0] | several | - | Aeromonas_bestiarum_S27_bc27__testmultiplegenomes.RAST.CDS.4044 and (Aeromonas_bestiarum_S27_bc27__testmultiplegenomes.RAST.CDS.1726 or Aeromonas_bestiarum_S27_bc27__testmultiplegenomes.RAST.CDS.1724) and (Aeromonas_bestiarum_S27_bc27__testmultiplegenomes.RAST.CDS.4043 or Aeromonas_bestiarum_S27_bc27__testmultiplegenomes.RAST.CDS.1256) | -
Mercury (Hg+2) ABC transporter (periplasm) | H2O [cytosol_0] + ATP [cytosol_0] + Hg2+ [cytosol_0] => ADP [cytosol_0] + Phosphate [cytosol_0] + H+ [cytosol_0] + Hg2+ [extracellular_0] | several | - | Aeromonas_bestiarum_S27_bc27__testmultiplegenomes.RAST.CDS.3229 or Aeromonas_bestiarum_S27_bc27__testmultiplegenomes.RAST.CDS.3743 | -
D-malate transport in via proton symport | H+ [extracellular_0] + D-Malate [extracellular_0] <=> H+ [cytosol_0] + D-Malate [cytosol_0] | several | - | Aeromonas_bestiarum_S27_bc27__testmultiplegenomes.RAST.CDS.4335 or Aeromonas_bestiarum_S27_bc27__testmultiplegenomes.RAST.CDS.370 | -
Fe(III)dicitrate-ABC transport | H2O [cytosol_0] + ATP [cytosol_0] + Fe(III)dicitrate [extracellular_0] => ADP [cytosol_0] + Phosphate [cytosol_0] + H+ [cytosol_0] + Fe(III)dicitrate [cytosol_0] | several | 3.6.3.34, 7.2.2.r | Aeromonas_bestiarum_S27_bc27__testmultiplegenomes.RAST.CDS.880 | -
ATP phosphohydrolase polar amino acid importing | H2O [cytosol_0] + ATP [cytosol_0] + L-Arginine [extracellular_0] => ADP [cytosol_0] + Phosphate [cytosol_0] + L-Arginine [cytosol_0] + H+ [cytosol_0] | several | 3.6.3.21, 3.A.1.3.- | Aeromonas_bestiarum_S27_bc27__testmultiplegenomes.RAST.CDS.3774 or Aeromonas_bestiarum_S27_bc27__testmultiplegenomes.RAST.CDS.3772 or Aeromonas_bestiarum_S27_bc27__testmultiplegenomes.RAST.CDS.3775 or Aeromonas_bestiarum_S27_bc27__testmultiplegenomes.RAST.CDS.55 or Aeromonas_bestiarum_S27_bc27__testmultiplegenomes.RAST.CDS.3773 | -
arginine/ornithine antiporter (periplasm) | L-Arginine [extracellular_0] + Ornithine [cytosol_0] <=> L-Arginine [cytosol_0] + Ornithine [extracellular_0] | several | - | Aeromonas_bestiarum_S27_bc27__testmultiplegenomes.RAST.CDS.3343 or Aeromonas_bestiarum_S27_bc27__testmultiplegenomes.RAST.CDS.590 or Aeromonas_bestiarum_S27_bc27__testmultiplegenomes.RAST.CDS.2611 or Aeromonas_bestiarum_S27_bc27__testmultiplegenomes.RAST.CDS.962 or Aeromonas_bestiarum_S27_bc27__testmultiplegenomes.RAST.CDS.1402 or Aeromonas_bestiarum_S27_bc27__testmultiplegenomes.RAST.CDS.1141 | -
ARGt2 | L-Arginine [extracellular_0] + H+ [extracellular_0] <=> L-Arginine [cytosol_0] + H+ [cytosol_0] | several | - | unknown gene | -
ornithine transport via ABC system | H2O [cytosol_0] + ATP [cytosol_0] + Ornithine [extracellular_0] => ADP [cytosol_0] + Phosphate [cytosol_0] + Ornithine [cytosol_0] + H+ [cytosol_0] | several | 3.6.3.21 | Aeromonas_bestiarum_S27_bc27__testmultiplegenomes.RAST.CDS.55 or Aeromonas_bestiarum_S27_bc27__testmultiplegenomes.RAST.CDS.56 | -
monosaccharide transporting ATPase | H2O [cytosol_0] + ATP [cytosol_0] + D-Ribose [extracellular_0] => ADP [cytosol_0] + Phosphate [cytosol_0] + H+ [cytosol_0] + D-Ribose [cytosol_0] | several | 3.6.3.17 | Aeromonas_bestiarum_S27_bc27__testmultiplegenomes.RAST.CDS.790 or Aeromonas_bestiarum_S27_bc27__testmultiplegenomes.RAST.CDS.791 or Aeromonas_bestiarum_S27_bc27__testmultiplegenomes.RAST.CDS.788 or Aeromonas_bestiarum_S27_bc27__testmultiplegenomes.RAST.CDS.789 | -
Hypoxanthine ion-coupled transport | H+ [extracellular_0] + HYXN [extracellular_0] <=> H+ [cytosol_0] + HYXN [cytosol_0] | several | - | Aeromonas_bestiarum_S27_bc27__testmultiplegenomes.RAST.CDS.583 or Aeromonas_bestiarum_S27_bc27__testmultiplegenomes.RAST.CDS.3413 | -
thiosulfate transport via ABC system | H2O [cytosol_0] + ATP [cytosol_0] + H2S2O3 [extracellular_0] => ADP [cytosol_0] + Phosphate [cytosol_0] + H+ [cytosol_0] + H2S2O3 [cytosol_0] | several | 3.6.3.25, 7.3.2.d | Aeromonas_bestiarum_S27_bc27__testmultiplegenomes.RAST.CDS.3719 or Aeromonas_bestiarum_S27_bc27__testmultiplegenomes.RAST.CDS.3715 | -
maltohexaose transport via ABC system (periplasm) | H2O [cytosol_0] + ATP [cytosol_0] + Maltohexaose [extracellular_0] => ADP [cytosol_0] + Phosphate [cytosol_0] + H+ [cytosol_0] + Maltohexaose [cytosol_0] | several | - | Aeromonas_bestiarum_S27_bc27__testmultiplegenomes.RAST.CDS.1900 or Aeromonas_bestiarum_S27_bc27__testmultiplegenomes.RAST.CDS.36 | -
TYRt6 | H+ [extracellular_0] + L-Tyrosine [extracellular_0] <=> H+ [cytosol_0] + L-Tyrosine [cytosol_0] | several | 2.A.3.1.- | Aeromonas_bestiarum_S27_bc27__testmultiplegenomes.RAST.CDS.1270 or Aeromonas_bestiarum_S27_bc27__testmultiplegenomes.RAST.CDS.824 | -
Vitamin ABC transport | H2O [cytosol_0] + ATP [cytosol_0] + Vitamin B12 [extracellular_0] => ADP [cytosol_0] + Phosphate [cytosol_0] + H+ [cytosol_0] + Vitamin B12 [cytosol_0] | several | - | Aeromonas_bestiarum_S27_bc27__testmultiplegenomes.RAST.CDS.90 or Aeromonas_bestiarum_S27_bc27__testmultiplegenomes.RAST.CDS.1317 or Aeromonas_bestiarum_S27_bc27__testmultiplegenomes.RAST.CDS.1316 | -
choline transport via proton symport (periplasm) | H+ [extracellular_0] + Choline [extracellular_0] <=> H+ [cytosol_0] + Choline [cytosol_0] | several | - | Aeromonas_bestiarum_S27_bc27__testmultiplegenomes.RAST.CDS.2484 | -
Uracil permease | H+ [extracellular_0] + Uracil [extracellular_0] <=> H+ [cytosol_0] + Uracil [cytosol_0] | several | 2.A.40.-.- | Aeromonas_bestiarum_S27_bc27__testmultiplegenomes.RAST.CDS.4447 or Aeromonas_bestiarum_S27_bc27__testmultiplegenomes.RAST.CDS.4447 | -
ATP phosphohydrolase polar amino acid importing | H2O [cytosol_0] + ATP [cytosol_0] + L-Glutamine [extracellular_0] => ADP [cytosol_0] + Phosphate [cytosol_0] + L-Glutamine [cytosol_0] + H+ [cytosol_0] | several | 3.6.3.21, 7.4.2.1 | Aeromonas_bestiarum_S27_bc27__testmultiplegenomes.RAST.CDS.1399 or (Aeromonas_bestiarum_S27_bc27__testmultiplegenomes.RAST.CDS.3894 or Aeromonas_bestiarum_S27_bc27__testmultiplegenomes.RAST.CDS.3895) | -
L-glutamine reversible transport via proton symport | L-Glutamine [extracellular_0] + H+ [extracellular_0] <=> H+ [cytosol_0] + L-Glutamine [cytosol_0] | several | - | unknown gene | -
Octadecanoate transport via proton symport | H+ [extracellular_0] + ocdca [extracellular_0] <=> H+ [cytosol_0] + ocdca [cytosol_0] | several | - | Aeromonas_bestiarum_S27_bc27__testmultiplegenomes.RAST.CDS.668 or Aeromonas_bestiarum_S27_bc27__testmultiplegenomes.RAST.CDS.669 or Aeromonas_bestiarum_S27_bc27__testmultiplegenomes.RAST.CDS.667 | -
Methanol diffusion | Methanol [extracellular_0] <=> Methanol [cytosol_0] | several | - | unknown gene | -
Potassium uptake | K+ [cytosol_0] => K+ [extracellular_0] | several | 1.A.1.-.- | Aeromonas_bestiarum_S27_bc27__testmultiplegenomes.RAST.CDS.2692 | -
L-rhamnose transport via proton symport | H+ [extracellular_0] + L-Rhamnose [extracellular_0] <=> H+ [cytosol_0] + L-Rhamnose [cytosol_0] | several | - | Aeromonas_bestiarum_S27_bc27__testmultiplegenomes.RAST.CDS.2042 | -
thiamine transport via ABC system | H2O [cytosol_0] + ATP [cytosol_0] + Thiamin [extracellular_0] => ADP [cytosol_0] + Phosphate [cytosol_0] + H+ [cytosol_0] + Thiamin [cytosol_0] | several | 7.6.2.p | Aeromonas_bestiarum_S27_bc27__testmultiplegenomes.RAST.CDS.4004 and Aeromonas_bestiarum_S27_bc27__testmultiplegenomes.RAST.CDS.4003 and Aeromonas_bestiarum_S27_bc27__testmultiplegenomes.RAST.CDS.4005 | -
Thiamine transporter | Thiamin [extracellular_0] + H+ [extracellular_0] <=> Thiamin [cytosol_0] + H+ [cytosol_0] | several | - | unknown gene | -
PHEt6 | L-Phenylalanine [extracellular_0] + H+ [extracellular_0] <=> L-Phenylalanine [cytosol_0] + H+ [cytosol_0] | several | 2.A.3.1.- | Aeromonas_bestiarum_S27_bc27__testmultiplegenomes.RAST.CDS.1270 | -
Maltose permease MAL31 | H+ [extracellular_0] + L-Malate [extracellular_0] <=> H+ [cytosol_0] + L-Malate [cytosol_0] | several | 2.A.56.-.- | Aeromonas_bestiarum_S27_bc27__testmultiplegenomes.RAST.CDS.1825 or Aeromonas_bestiarum_S27_bc27__testmultiplegenomes.RAST.CDS.4545 or Aeromonas_bestiarum_S27_bc27__testmultiplegenomes.RAST.CDS.3986 | -
Fucose 1-phosphate transport via phosphate antiport | 2 Phosphate [cytosol_0] + L-Fucose 1-phosphate [extracellular_0] <=> 2 Phosphate [extracellular_0] + L-Fucose 1-phosphate [cytosol_0] | several | - | Aeromonas_bestiarum_S27_bc27__testmultiplegenomes.RAST.CDS.1635 | -
adenine transport in via proton symport | H+ [extracellular_0] + Adenine [extracellular_0] <=> H+ [cytosol_0] + Adenine [cytosol_0] | several | - | Aeromonas_bestiarum_S27_bc27__testmultiplegenomes.RAST.CDS.4083 | -
L-cystine transport via ABC system | H2O [cytosol_0] + ATP [cytosol_0] + L-Cystine [extracellular_0] <=> ADP [cytosol_0] + Phosphate [cytosol_0] + H+ [cytosol_0] + L-Cystine [cytosol_0] | several | 3.A.1.3.- | Aeromonas_bestiarum_S27_bc27__testmultiplegenomes.RAST.CDS.1285 or Aeromonas_bestiarum_S27_bc27__testmultiplegenomes.RAST.CDS.1286 or Aeromonas_bestiarum_S27_bc27__testmultiplegenomes.RAST.CDS.1287 | -
ATP phosphohydrolase (disaccharide-importing) | H2O [cytosol_0] + ATP [cytosol_0] + Chitobiose [extracellular_0] => ADP [cytosol_0] + Phosphate [cytosol_0] + H+ [cytosol_0] + Chitobiose [cytosol_0] | several | 3.6.3.18 | Aeromonas_bestiarum_S27_bc27__testmultiplegenomes.RAST.CDS.1764 or Aeromonas_bestiarum_S27_bc27__testmultiplegenomes.RAST.CDS.1760 or Aeromonas_bestiarum_S27_bc27__testmultiplegenomes.RAST.CDS.1761 or Aeromonas_bestiarum_S27_bc27__testmultiplegenomes.RAST.CDS.1763 or Aeromonas_bestiarum_S27_bc27__testmultiplegenomes.RAST.CDS.1762 | -
Adenosylcobalamin transport via ABC system (periplasm) | H2O [cytosol_0] + ATP [cytosol_0] + Calomide [extracellular_0] => ADP [cytosol_0] + Phosphate [cytosol_0] + H+ [cytosol_0] + Calomide [cytosol_0] | several | 3.6.3.33 | Aeromonas_bestiarum_S27_bc27__testmultiplegenomes.RAST.CDS.1317 or Aeromonas_bestiarum_S27_bc27__testmultiplegenomes.RAST.CDS.90 or Aeromonas_bestiarum_S27_bc27__testmultiplegenomes.RAST.CDS.1316 | -
D-alanyl-D-alanine (DalaDala) transport via ABC system (periplasm) | H2O [cytosol_0] + ATP [cytosol_0] + Ala-Ala [extracellular_0] => ADP [cytosol_0] + Phosphate [cytosol_0] + H+ [cytosol_0] + Ala-Ala [cytosol_0] | several | 3.6.3.23 | Aeromonas_bestiarum_S27_bc27__testmultiplegenomes.RAST.CDS.2099 or Aeromonas_bestiarum_S27_bc27__testmultiplegenomes.RAST.CDS.2102 | -
Chlorideproton antiport | H+ [cytosol_0] + 2 Cl- [extracellular_0] <=> H+ [extracellular_0] + 2 Cl- [cytosol_0] | several | - | Aeromonas_bestiarum_S27_bc27__testmultiplegenomes.RAST.CDS.2282 | -
L-cysteine reversible transport via proton symport | H+ [extracellular_0] + L-Cysteine [extracellular_0] <=> H+ [cytosol_0] + L-Cysteine [cytosol_0] | several | - | unknown gene | -
S adenosylmethionine permease SAM3 | H+ [extracellular_0] + S-Adenosyl-L-methionine [extracellular_0] <=> S-Adenosyl-L-methionine [cytosol_0] + H+ [cytosol_0] | several | - | unknown gene | -
L-asparagine transport in via proton symport | H+ [extracellular_0] + L-Asparagine [extracellular_0] <=> L-Asparagine [cytosol_0] + H+ [cytosol_0] | several | - | unknown gene | -
folate transport via proton simport | Folate [extracellular_0] + H+ [extracellular_0] <=> H+ [cytosol_0] + Folate [cytosol_0] | several | - | unknown gene | -
Pyridoxal transport | Pyridoxal [extracellular_0] <=> Pyridoxal [cytosol_0] | several | - | unknown gene | -
riboflavin transport in via proton symport | H+ [extracellular_0] + Riboflavin [extracellular_0] <=> H+ [cytosol_0] + Riboflavin [cytosol_0] | several | - | unknown gene | -
Biotin uptake | H+ [extracellular_0] + BIOT [extracellular_0] <=> BIOT [cytosol_0] + H+ [cytosol_0] | several | - | unknown gene | -
THRt2 | L-Threonine [extracellular_0] + H+ [extracellular_0] <=> H+ [cytosol_0] + L-Threonine [cytosol_0] | several | - | unknown gene | -
Nicotinate transport Plasma membrane | Niacin [extracellular_0] <=> Niacin [cytosol_0] | several | - | unknown gene | -
glycine transport in/out via proton symport | H+ [extracellular_0] + Glycine [extracellular_0] <=> Glycine [cytosol_0] + H+ [cytosol_0] | several | 2.A.3.1.- | unknown gene | -
Copper transporting ATPase | H2O [cytosol_0] + ATP [cytosol_0] + Cu2+ [cytosol_0] => ADP [cytosol_0] + Phosphate [cytosol_0] + Cu2+ [extracellular_0] + H+ [cytosol_0] | several | 3.6.3.-, 3.6.3.4, 3.A.3.-.- | Aeromonas_bestiarum_S27_bc27__testmultiplegenomes.RAST.CDS.3229 or Aeromonas_bestiarum_S27_bc27__testmultiplegenomes.RAST.CDS.779 or Aeromonas_bestiarum_S27_bc27__testmultiplegenomes.RAST.CDS.3743 | -
Copper transport via ABC system | H2O [cytosol_0] + ATP [cytosol_0] + Cu2+ [extracellular_0] => ADP [cytosol_0] + Phosphate [cytosol_0] + Cu2+ [cytosol_0] + H+ [cytosol_0] | several | - | Aeromonas_bestiarum_S27_bc27__testmultiplegenomes.RAST.CDS.3743 or Aeromonas_bestiarum_S27_bc27__testmultiplegenomes.RAST.CDS.3229 or Aeromonas_bestiarum_S27_bc27__testmultiplegenomes.RAST.CDS.779 | -
Na plus Proline L symporter | L-Proline [extracellular_0] + Na+ [extracellular_0] <=> L-Proline [cytosol_0] + Na+ [cytosol_0] | several | - | Aeromonas_bestiarum_S27_bc27__testmultiplegenomes.RAST.CDS.2351 | -
L-proline transport via diffusion (extracellular to periplasm) | L-Proline [cytosol_0] => L-Proline [extracellular_0] | several | - | Aeromonas_bestiarum_S27_bc27__testmultiplegenomes.RAST.CDS.2759 | -
nonpolar amino acid transporting ATPase | H2O [cytosol_0] + ATP [cytosol_0] + L-Proline [extracellular_0] => ADP [cytosol_0] + Phosphate [cytosol_0] + H+ [cytosol_0] + L-Proline [cytosol_0] | several | 3.6.3.22 | Aeromonas_bestiarum_S27_bc27__testmultiplegenomes.RAST.CDS.2156 or Aeromonas_bestiarum_S27_bc27__testmultiplegenomes.RAST.CDS.2155 or Aeromonas_bestiarum_S27_bc27__testmultiplegenomes.RAST.CDS.2154 | -
L-proline transport in via proton symport | H+ [cytosol_0] + L-Proline [cytosol_0] => H+ [extracellular_0] + L-Proline [extracellular_0] | several | - | Aeromonas_bestiarum_S27_bc27__testmultiplegenomes.RAST.CDS.2759 | -
Lysine/Cadaverine antiporter (periplasm) | L-Lysine [extracellular_0] + H+ [extracellular_0] + Cadaverine [cytosol_0] <=> L-Lysine [cytosol_0] + H+ [cytosol_0] + Cadaverine [extracellular_0] | several | - | Aeromonas_bestiarum_S27_bc27__testmultiplegenomes.RAST.CDS.1873 | -
L lysine transport out via proton antiport reversible | L-Lysine [cytosol_0] + H+ [extracellular_0] <=> L-Lysine [extracellular_0] + H+ [cytosol_0] | several | - | Aeromonas_bestiarum_S27_bc27__testmultiplegenomes.RAST.CDS.2361 or Aeromonas_bestiarum_S27_bc27__testmultiplegenomes.RAST.CDS.2064 or Aeromonas_bestiarum_S27_bc27__testmultiplegenomes.RAST.CDS.2360 or Aeromonas_bestiarum_S27_bc27__testmultiplegenomes.RAST.CDS.1585 or Aeromonas_bestiarum_S27_bc27__testmultiplegenomes.RAST.CDS.3099 or Aeromonas_bestiarum_S27_bc27__testmultiplegenomes.RAST.CDS.2948 or Aeromonas_bestiarum_S27_bc27__testmultiplegenomes.RAST.CDS.3165 | -
ATP phosphohydrolase polar amino acid importing | H2O [cytosol_0] + ATP [cytosol_0] + L-Lysine [extracellular_0] => ADP [cytosol_0] + Phosphate [cytosol_0] + L-Lysine [cytosol_0] + H+ [cytosol_0] | several | 3.6.3.21 | Aeromonas_bestiarum_S27_bc27__testmultiplegenomes.RAST.CDS.56 | -
Na plus glutamate symport | L-Glutamate [extracellular_0] + Na+ [extracellular_0] <=> L-Glutamate [cytosol_0] + Na+ [cytosol_0] | several | - | Aeromonas_bestiarum_S27_bc27__testmultiplegenomes.RAST.CDS.2145 or Aeromonas_bestiarum_S27_bc27__testmultiplegenomes.RAST.CDS.2818 | -
GLUt2 | L-Glutamate [cytosol_0] + H+ [cytosol_0] => L-Glutamate [extracellular_0] + H+ [extracellular_0] | several | - | Aeromonas_bestiarum_S27_bc27__testmultiplegenomes.RAST.CDS.663 | -
nonpolar amino acid transporting ATPase | H2O [cytosol_0] + ATP [cytosol_0] + L-Leucine [extracellular_0] => ADP [cytosol_0] + Phosphate [cytosol_0] + H+ [cytosol_0] + L-Leucine [cytosol_0] | several | 3.6.3.22 | Aeromonas_bestiarum_S27_bc27__testmultiplegenomes.RAST.CDS.3171 or Aeromonas_bestiarum_S27_bc27__testmultiplegenomes.RAST.CDS.3169 or Aeromonas_bestiarum_S27_bc27__testmultiplegenomes.RAST.CDS.3173 or Aeromonas_bestiarum_S27_bc27__testmultiplegenomes.RAST.CDS.3172 or Aeromonas_bestiarum_S27_bc27__testmultiplegenomes.RAST.CDS.3168 | -
L-leucine transport in via proton antiport (vacuolar) | H+ [extracellular_0] + L-Leucine [cytosol_0] <=> H+ [cytosol_0] + L-Leucine [extracellular_0] | several | - | Aeromonas_bestiarum_S27_bc27__testmultiplegenomes.RAST.CDS.1866 | -
Branched chain amino acid:H+ symporter (Leucine) | H+ [extracellular_0] + L-Leucine [extracellular_0] => H+ [cytosol_0] + L-Leucine [cytosol_0] | several | - | unknown gene | -
nonpolar amino acid transporting ATPase | H2O [cytosol_0] + ATP [cytosol_0] + L-Methionine [extracellular_0] => ADP [cytosol_0] + Phosphate [cytosol_0] + L-Methionine [cytosol_0] + H+ [cytosol_0] | several | 3.6.3.22 | ((Aeromonas_bestiarum_S27_bc27__testmultiplegenomes.RAST.CDS.4043 or Aeromonas_bestiarum_S27_bc27__testmultiplegenomes.RAST.CDS.1256) and (Aeromonas_bestiarum_S27_bc27__testmultiplegenomes.RAST.CDS.1726 or Aeromonas_bestiarum_S27_bc27__testmultiplegenomes.RAST.CDS.1724) and Aeromonas_bestiarum_S27_bc27__testmultiplegenomes.RAST.CDS.4044) or Aeromonas_bestiarum_S27_bc27__testmultiplegenomes.RAST.CDS.4046 | -
L-methionine transport out via proton antiport | L-Methionine [cytosol_0] + H+ [extracellular_0] <=> L-Methionine [extracellular_0] + H+ [cytosol_0] | several | - | Aeromonas_bestiarum_S27_bc27__testmultiplegenomes.RAST.CDS.1866 | -
L-methionine reversible transport via proton symport | L-Methionine [extracellular_0] + H+ [extracellular_0] => H+ [cytosol_0] + L-Methionine [cytosol_0] | several | - | unknown gene | -
zinc transport via ABC system | H2O [cytosol_0] + ATP [cytosol_0] + Zn2+ [extracellular_0] => ADP [cytosol_0] + Phosphate [cytosol_0] + Zn2+ [cytosol_0] + H+ [cytosol_0] | several | 3.A.1.15.-, 7.2.2.s | Aeromonas_bestiarum_S27_bc27__testmultiplegenomes.RAST.CDS.2493 or Aeromonas_bestiarum_S27_bc27__testmultiplegenomes.RAST.CDS.2495 or Aeromonas_bestiarum_S27_bc27__testmultiplegenomes.RAST.CDS.2494 | -
ZN2t4 | Zn2+ [cytosol_0] + H+ [extracellular_0] + K+ [extracellular_0] <=> Zn2+ [extracellular_0] + H+ [cytosol_0] + K+ [cytosol_0] | several | - | Aeromonas_bestiarum_S27_bc27__testmultiplegenomes.RAST.CDS.3740 | -
spermidine transport via ABC system | H2O [cytosol_0] + ATP [cytosol_0] + Spermidine [extracellular_0] => ADP [cytosol_0] + Phosphate [cytosol_0] + H+ [cytosol_0] + Spermidine [cytosol_0] | several | 3.6.3.31 | (Aeromonas_bestiarum_S27_bc27__testmultiplegenomes.RAST.CDS.3287 and Aeromonas_bestiarum_S27_bc27__testmultiplegenomes.RAST.CDS.3286 and Aeromonas_bestiarum_S27_bc27__testmultiplegenomes.RAST.CDS.3285) or Aeromonas_bestiarum_S27_bc27__testmultiplegenomes.RAST.CDS.2584 or Aeromonas_bestiarum_S27_bc27__testmultiplegenomes.RAST.CDS.2581 or Aeromonas_bestiarum_S27_bc27__testmultiplegenomes.RAST.CDS.2582 or Aeromonas_bestiarum_S27_bc27__testmultiplegenomes.RAST.CDS.2583 | -
spermidine transport in via proton antiport | H+ [extracellular_0] + Spermidine [cytosol_0] <=> H+ [cytosol_0] + Spermidine [extracellular_0] | several | - | Aeromonas_bestiarum_S27_bc27__testmultiplegenomes.RAST.CDS.2290 or Aeromonas_bestiarum_S27_bc27__testmultiplegenomes.RAST.CDS.2291 | -
Pantothenate sodium symporter (periplasm) | PAN [extracellular_0] + Na+ [extracellular_0] <=> PAN [cytosol_0] + Na+ [cytosol_0] | several | - | Aeromonas_bestiarum_S27_bc27__testmultiplegenomes.RAST.CDS.2130 | -
Pantothenate reversible transport via proton symport | H+ [cytosol_0] + PAN [cytosol_0] => PAN [extracellular_0] + H+ [extracellular_0] | several | - | unknown gene | -
Mg2 plus importing ATPase | H2O [cytosol_0] + ATP [cytosol_0] + Mg [extracellular_0] => ADP [cytosol_0] + Phosphate [cytosol_0] + H+ [cytosol_0] + Mg [cytosol_0] | several | 3.6.3.2, 7.2.2.m | unknown gene | -
magnesium transport in/out via permease (no H+) | Mg [cytosol_0] <=> Mg [extracellular_0] | several | 1.A.35.-.- | Aeromonas_bestiarum_S27_bc27__testmultiplegenomes.RAST.CDS.1042 or Aeromonas_bestiarum_S27_bc27__testmultiplegenomes.RAST.CDS.2619 | -
nonpolar amino acid transporting ATPase | H2O [cytosol_0] + ATP [cytosol_0] + L-Isoleucine [extracellular_0] => ADP [cytosol_0] + Phosphate [cytosol_0] + H+ [cytosol_0] + L-Isoleucine [cytosol_0] | several | 3.6.3.22 | Aeromonas_bestiarum_S27_bc27__testmultiplegenomes.RAST.CDS.3171 or Aeromonas_bestiarum_S27_bc27__testmultiplegenomes.RAST.CDS.3169 or Aeromonas_bestiarum_S27_bc27__testmultiplegenomes.RAST.CDS.3173 or Aeromonas_bestiarum_S27_bc27__testmultiplegenomes.RAST.CDS.3172 or Aeromonas_bestiarum_S27_bc27__testmultiplegenomes.RAST.CDS.3168 | -
L-isoleucine transport in via proton antiport (vacuolar) | H+ [extracellular_0] + L-Isoleucine [cytosol_0] <=> H+ [cytosol_0] + L-Isoleucine [extracellular_0] | several | - | Aeromonas_bestiarum_S27_bc27__testmultiplegenomes.RAST.CDS.1866 | -
Branched chain amino acid:H+ symporter (Isoleucine) | L-Isoleucine [extracellular_0] + H+ [extracellular_0] => L-Isoleucine [cytosol_0] + H+ [cytosol_0] | several | - | unknown gene | -
nonpolar amino acid transporting ATPase | H2O [cytosol_0] + ATP [cytosol_0] + L-Valine [extracellular_0] => ADP [cytosol_0] + Phosphate [cytosol_0] + H+ [cytosol_0] + L-Valine [cytosol_0] | several | 3.6.3.22 | Aeromonas_bestiarum_S27_bc27__testmultiplegenomes.RAST.CDS.3171 or Aeromonas_bestiarum_S27_bc27__testmultiplegenomes.RAST.CDS.3169 or Aeromonas_bestiarum_S27_bc27__testmultiplegenomes.RAST.CDS.3173 or Aeromonas_bestiarum_S27_bc27__testmultiplegenomes.RAST.CDS.3172 or Aeromonas_bestiarum_S27_bc27__testmultiplegenomes.RAST.CDS.3168 | -
L-valine:proton antiport | H+ [extracellular_0] + L-Valine [cytosol_0] <=> H+ [cytosol_0] + L-Valine [extracellular_0] | several | - | Aeromonas_bestiarum_S27_bc27__testmultiplegenomes.RAST.CDS.1866 | -
L-valine transport in via proton symport | H+ [extracellular_0] + L-Valine [extracellular_0] => L-Valine [cytosol_0] + H+ [cytosol_0] | several | - | unknown gene | -